# Secondary metabolism > terpenoids > carotenoid biosynthesis > xanthophylls > carotenoid hydroxylase activities > carotenoid hydroxylase

Organism: Musa acuminata
Source: MapMan bin assignment (PLAZA 5.0)

Genes assigned to this bin (1):
- Ma08_g06750

Identifier: 9.1.6.2.1.4
Parent bin: Secondary metabolism > terpenoids > carotenoid biosynthesis > xanthophylls > carotenoid hydroxylase activities
